Nutrient uptake > metal homeostasis > reduction-based strategy uptake > metal ion-chelate reductase (FRO)
Brachypodium distachyon, MapMan bin assignment (PLAZA 5.0)

Identifier: 25.4.1.1
Parent bin: Nutrient uptake > metal homeostasis > reduction-based strategy uptake

Genes assigned to this bin (2):
- LOC100843941 (ferric reduction oxidase 2)
- LOC100826093 (ferric reduction oxidase 7, chloroplastic)
